EMBL GEMs Yuhushiella deserti CGMCC 4 5579, a genome-scale metabolic model of Yuhushiella deserti CGMCC 4 5579: subsystems with one or two reactions
The model file names no subsystems; reactions are grouped by the subsystem or pathway that their identifiers have in BiGG, VMH, KEGG or MetaCyc, so a group may be only a fragment of its pathway.

Glycolysis
- ATP + 2 H+ + 2-Dehydro-D-gluconate => ADP + 6-Phospho-2-dehydro-D-gluconate in the cytosol. Dehydrogluconokinase (EC 2.7.1.13), encoded by WP_092536121.1.
- NADPH + 6-Phospho-2-dehydro-D-gluconate <=> 6-Phospho-D-gluconate + 2 H+ + NADP+ in the cytosol. Phosphogluconate 2 dehydrogenase (EC 1.1.1.43), encoded by WP_092526906.1.

Benzoate degradation
- CoA + 3-Oxoadipyl-CoA => Acetyl-CoA + Succinyl-CoA in the cytosol. 3-oxoadipyl-CoA thiolase (EC 2.3.1.174), encoded by WP_092530358.1 or WP_092530818.1.

Aminosugars metabolism
- N-Acetyl-D-glucosamine 6-phosphate <=> N-Acetyl-D-glucosamine 1-phosphate in the cytosol. Phosphoacetylglucosamine mutase (EC 5.4.2.3), encoded by WP_092531220.1.

Purine synthesis
- Adenosine + GTP => AMP + GDP + H+ in the cytosol. Adenosine kinase, encoded by WP_092531988.1.
- Adenosine + DGTP => AMP + DGDP + H+ in the cytosol. Adenosine kinase, encoded by WP_092531988.1.

Transport of unknown mechanism
- Acetamide [extracellular space] <=> Acetamide [cytosol]. Acetamide transport, extracellular, no gene assigned.

Thiamine metabolism
- 5-amino-1-(5-phospho-D-ribosyl)imidazole + 2 H+ => 4-Amino-5-hydroxymethyl-2-methylpyrimidine + Glycolaldehyde + Phosphate in the cytosol. 4 amino 5 hydroxymethyl 2 methylpyrimidine synthetase, encoded by WP_092529446.1.

IMP Biosynthesis
- 5-amino-1-(5-phospho-D-ribosyl)imidazole + CO2 <=> 5-amino-1-(5-phospho-D-ribosyl)imidazole-4-carboxylate + H+ in the cytosol. Phosphoribosylaminoimidazole carboxylase (EC 4.1.1.21), encoded by (WP_092529107.1 and WP_092531048.1) or (WP_092531047.1 and WP_092531048.1).

Amino Acid Metabolism
- L-Alanine + H2O + NAD+ => H+ + NADH + Ammonium + Pyruvate in the cytosol. L-alanine dehydrogenase (EC 1.4.1.1), encoded by WP_092528998.1.
- N2-Acetyl-L-ornithine + L-Glutamate <=> N-Acetyl-L-glutamate + Ornithine in the cytosol. Ornithine transacetylase (EC 2.3.1.35), encoded by WP_092529821.1 or WP_092536017.1.

Glycerolipid metabolism
- D-Glyceraldehyde + H+ + NADPH => Glycerol + NADP+ in the cytosol. Alcohol dehydrogenase  glycerol  NADP (EC 1.1.1.72), encoded by WP_092528418.1.
- D-Glyceraldehyde + H2O + NAD+ => (R)-Glycerate + 2 H+ + NADH in the cytosol. D-Glyceraldehyde dehydrogenase (EC 1.2.1.3), encoded by WP_092531100.1.

Purine metabolism
- Allantoin [extracellular space] + H+ [extracellular space] <=> Allantoin [cytosol] + H+ [cytosol]. Allantoin transport in via proton symport, no gene assigned.
- ATP + IDP => ADP + ITP in the cytosol. Nucleoside diphosphate kinase  ATPIDP (EC 2.7.4.6), encoded by WP_092530486.1.

Ubiquinone Biosynthesis
- 2-Demethylmenaquinone 8 + S-Adenosyl-L-methionine + H+ => S-Adenosyl-L-homocysteine + Menaquinol 8 in the cytosol. S-adenosylmethione:2-demthylmenaquinone methyltransferase (menaquinone 8), encoded by WP_092535514.1.

Alternate Carbon and Nitrogen source, Amines and Polyamines Metabolism
- Betaine aldehyde + H2O + NADP+ => Glycine betaine + 2 H+ + NADPH in the cytosol. Betaine-aldehyde dehydrogenase (EC 1.2.1.8), encoded by WP_092531556.1.

Cellulose Metabolism
- 2 H2O + Cellulose (n=6 repeating units) => 3 Cellobiose in the cytosol. Celluase, no gene assigned.
- 124 H2O + Celluose (n=500 repeating units, beta-1,4 glc) => 125 Cellulose (n=4 repeating units) in the extracellular space. Endoglucanase (beta-1,4 glc) (extracellular), encoded by WP_092533485.1.

Folate biosynthesis
- Dihydroneopterin => Glycolaldehyde + 2 Amino 4 hydroxy 6 hydroxymethyl 7 8 dihydropteridine in the cytosol. Dihydroneopterin aldolase, no gene assigned.

UTP/CTP de novo Synthesis
- (S)-Dihydroorotate + Menaquinone 6 <=> Orotate + Menaquinol 6 in the cytosol. DHORD3 (EC 1.3.3.1), encoded by WP_092530727.1.

Phenylacetyl-CoA pathway
- CoA + 2 H2O + 1,2-Dihydroxy-1,2-dihydrophenylacetyl-CoA => (3S)-3-Hydroxyadipyl-CoA + Acetyl-CoA + H+ + H2 in the cytosol. 1,2-Dihydroxy-1,2-dihydrophenylacetyl-CoA Hydratase/Isomerase/Ketothiolase complex, encoded by (WP_092528822.1 and WP_092529483.1 and WP_092530358.1) or (WP_092529483.1 and WP_092530358.1 and WP_092531002.1).

Riboflavin metabolism
- GTP + 3 H2O => Formate + 2 H+ + Diphosphate + 2 5 Diamino 6 hydroxy 4 5 phosphoribosylamino pyrimidine in the cytosol. GTP cyclohydrolase II, encoded by WP_092533845.1.
- H+ + H2O + 2 5 Diamino 6 hydroxy 4 5 phosphoribosylamino pyrimidine => 5-Amino-6-(5'-phosphoribosylamino)uracil + Ammonium in the cytosol. Diaminohydroxyphosphoribosylaminopyrimidine deaminase, encoded by WP_092533509.1.

Methane metabolism
- Formate + NAD+ => CO2 + NADH in the cytosol. Formate dehydrogenase (EC 1.2.1.2), encoded by WP_092530466.1 and WP_092530470.1.

Wood Ljungadhl Pathway
- CO2 + H+ + Ferredoxin (reduced form 4:2) => Formate + Ferredoxin (oxidized form 4:2) in the cytosol. Formate Dehydrogenase(Ferredoxin dependent), encoded by WP_092529306.1 or WP_092530316.1.

Photosynthesis
- H+ + NADP+ + 2 Reduced ferredoxin <=> NADPH + 2 Oxidized ferredoxin in the cytosol. Ferredoxin---NADP+ reductase (EC 1.18.1.2), no gene assigned.
- H+ + NADPH + 0.5 O2 => H2O + NADP+ in the cytosol. Mehler reaction (EC 1.6.3.2), encoded by WP_092529664.1.

Respiratory chain
- NADP+ + Reduced ferredoxin <=> H+ + NADPH + Oxidized ferredoxin in the cytosol. FRDO (EC 1.18.1.2), encoded by WP_092535453.1 and WP_092535456.1.

One carbon pool by folate
- 5,6,7,8-Tetrahydrofolate + S Aminomethyldihydrolipoylprotein => 5,10-Methylenetetrahydrofolate + Ammonium + Dihydrolipolprotein in the cytosol. Glycine cleavage complex (EC 2.1.2.10), encoded by WP_092526794.1.

Calvin cycle/Pentose phosphate pathway
- (R)-S-Lactoylglutathione <=> Reduced glutathione + Methylglyoxal in the cytosol. Glyoxalase I; Ni-dependent (EC 4.4.1.5), no gene assigned.

Putative Transporters
- 3-hydroxycinnamic acid [extracellular space] + H+ [extracellular space] <=> 3-hydroxycinnamic acid [cytosol] + H+ [cytosol]. 3-hydroxycinnamic acid transport via proton symport, reversible, encoded by WP_092529895.1.
- 3-(3-hydroxy-phenyl)propionate [extracellular space] + H+ [extracellular space] <=> 3-(3-hydroxy-phenyl)propionate [cytosol] + H+ [cytosol]. 3-(3-hydroxyphenyl)propionate transport via proton symport, reversible, encoded by WP_092529895.1.

Terpenoid backbone biosynthesis
- Hydroxymethylglutaryl CoA => Acetoacetate + Acetyl-CoA in the cytosol. Hydroxymethylglutaryl-CoA lyase (EC 4.1.3.4), encoded by WP_092531275.1.

Channel-type facilitator
- Potassium [cytosol] + H+ [extracellular space] => H+ [cytosol] + Potassium [extracellular space]. Potassium transport out via proton antiport, encoded by WP_092536872.1 or WP_092536875.1 or WP_092536878.1 or WP_092536881.1 or WP_092536958.1 or WP_092536961.1.
- Nitrite [cytosol] => Nitrite [extracellular space]. Nitrite transport, extracellular, encoded by WP_092530955.1.

Laminarine Metabolism
- H2O + Laminaribiose => 2 D-Glucose in the cytosol. Laminaribiase, encoded by WP_092536992.1.
- 14 H2O + Laminarin (n=30 repeat units, beta -1,3 glc) => 15 Laminaribiose in the extracellular space. Laminarinase (extracellular), encoded by WP_092531771.1.

Inositol phosphate metabolism
- D-Glucose 6-phosphate => 1D-myo-Inositol 1-phosphate in the cytosol. Myo Inositol 1 phosphate synthase (EC 5.5.1.4), encoded by WP_092526662.1 or WP_092530182.1.

1 2 Propanediol Catabolism
- CoA + NAD+ + Propanal <=> H+ + NADH + Propanoyl-CoA in the cytosol. Methylmalonate-semialdehyde dehydrogenase (propanol) (EC 1.2.1.87), encoded by WP_092526833.1.

Inositol Metabolism
- CoA + Malonate semialdehyde + NAD+ => Acetyl-CoA + CO2 + NADH in the cytosol. Methylmalonate-semialdehyde dehydrogenase (malonic semialdehyde) (EC 1.2.1.27), encoded by WP_092526833.1.

Mannitol Metabolism
- NAD+ + D-Mannitol => D-Fructose + H+ + NADH in the cytosol. Mannitol dehydrogenase (fructose) (EC 1.1.1.67), encoded by WP_092533162.1.
- NAD+ + D-Mannitol <=> H+ + D-Mannose + NADH in the cytosol. Mannitol dehydrogenase (EC 1.1.1.255), encoded by WP_092533162.1.

NAD Metabolism
- ATP + Deamino-NAD+ + L-Glutamine + H2O => AMP + L-Glutamate + H+ + NAD+ + Diphosphate in the cytosol. Nicotinate-mononucleotide adenylyltransferase (EC 6.3.5.1), encoded by WP_092537063.1.
- H2O + NMN => Phosphate + N Ribosylnicotinamide C11H15N2O5 in the cytosol. Nicotinamide ribonucleotide phosphohydrolase (EC 3.1.3.5), no gene assigned.

Nicotinate and nicotinamide metabolism
- H+ + Nicotinate + 5-Phospho-alpha-D-ribose 1-diphosphate => Nicotinate D-ribonucleotide + Diphosphate in the cytosol. NAPRTase (EC 2.4.2.11), encoded by WP_092528737.1.

Other
- H+ + Ammonia <=> Ammonium in the cytosol. Ammomnium proton dissociation, spontaneous (no gene).

Biomass and maintenance functions
- ATP + H2O => ADP + H+ + Phosphate in the cytosol. Nucleoside-triphosphatase (ATP) (EC 3.6.4.9), encoded by WP_092529068.1 or WP_092529442.1 or WP_092530060.1.
- ATP + H2O => ADP + H+ + Phosphate in the cytosol. ATP maintenance requirement (EC 3.6.1.15, 3.6.1.3, 3.6.1.5), spontaneous (no gene).

Photorespiration/Glyoxylate Degredation
- H+ + Oxalate => CO2 + Formate in the cytosol. Oxalate decarboxylase (EC 4.1.1.2), encoded by WP_092532609.1.

Aromatic Acid Breakdown
- Phenylacetic acid [extracellular space] <=> Phenylacetic acid [periplasm]. Phenylacetic acid transport via outer membrane porin, encoded by WP_092527407.1.

Gluconeogenesis
- H+ + Pyruvate + Lipoamide => CO2 + S-Acetyldihydrolipoamide in the cytosol. Pyruvate dehydrogenase (lipoamide) (EC 1.2.4.1), encoded by WP_092526683.1 or (WP_092530120.1 and WP_092530121.1).
- CoA + S-Acetyldihydrolipoamide <=> Acetyl-CoA + Dihydrolipoamide in the cytosol. Pyruvate dehydrogenase (dihydrolipoamide) reversible (EC 2.3.1.12), no gene assigned.

Phenylalanine metabolism
- H2 + O2 + Phenylacetyl-CoA => 1,2-Dihydroxy-1,2-dihydrophenylacetyl-CoA in the cytosol. Phenylacetyl-CoA oxygenase/reductase, encoded by WP_092529478.1 and WP_092529479.1 and WP_092529480.1 and WP_092529481.1 and WP_092529482.1.

Respiration
- ATP + Diphosphate => ADP + Inorganic triphosphate in the cytosol. Polyphosphate kinase, encoded by WP_092528602.1.

CoA Biosynthesis
- D-4'-Phosphopantothenate + ATP + L-Cysteine => N-((R)-4-Phosphopantothenoyl)-L-cysteine + AMP + H+ + Diphosphate in the cytosol. 4'-Phosphopantothenate:L-cysteine ligase (EC 6.3.2.5), encoded by WP_092533854.1.

Vitamin B6 metabolism
- O2 + Pyridoxine => Hydrogen peroxide + Pyridoxal in the cytosol. Pyridoxine oxidase (EC 1.4.3.5), encoded by WP_092529358.1 or WP_092531210.1.

Pyridoxine Metabolism
- 2 Hydrogen peroxide + Pyridoxamine => 2 H2O + Ammonium + 0.5 O2 + Pyridoxal in the cytosol. Pyridoxal oxidase (EC 1.4.3.5), encoded by WP_092529358.1.

ATP-driven transport
- ATP [cytosol] + H2O [cytosol] + Raffinose [extracellular space] => ADP [cytosol] + H+ [cytosol] + Phosphate [cytosol] + Raffinose [cytosol]. Raffinose transport via ABC system (import), encoded by WP_092530142.1 and WP_092530143.1 and WP_092530144.1.

Nucleotides
- ATP + H+ + Sulfate => Adenosine 5'-phosphosulfate + Diphosphate in the cytosol. Sulfate adenylyltransferase (EC 2.7.7.4), encoded by WP_092530530.1 and WP_092530531.1.

Secondary transporters
- H+ [extracellular space] + D-Sorbitol [extracellular space] => H+ [cytosol] + D-Sorbitol [cytosol]. D sorbitol transport in via proton symport, encoded by WP_092534663.1.

Cofactor Metabolism
- Isochorismate + Succinic semialdehyde => 2-Succinyl-6-hydroxy-2,4-cyclohexadiene-1-carboxylate + Pyruvate in the cytosol. SHCHCS, encoded by WP_092535540.1.
- Fe2+ + Sirohydrochlorin 2 => 2 H+ + Siroheme in the cytosol. SHCHF2, encoded by WP_092534637.1.

Oxidoreduction of electron transfer metabolites
- H+ + NADPH + Succinyl-CoA <=> CoA + NADP+ + Succinic semialdehyde in the cytosol. Succinyl-coA reductase (NADPH) (EC 1.2.1.76), encoded by WP_092529834.1.

Energy Metabolism
- FADH2 + Ubiquinone => FAD + Ubiquinol in the cytosol. Succinate dehydrogenase cytochrome b, encoded by WP_092529156.1.

Cofactor and Prosthetic Group Metabolism
- Hydrogen peroxide + Reduced thioredoxin => 2 H2O + Oxidized thioredoxin in the cytosol. Hydrogen peroxide reductase (thioredoxin) (EC 1.11.1.16), encoded by (WP_092528713.1 and WP_092528936.1) or (WP_092528713.1 and WP_092530225.1).

Tryptophan metabolism
- 2-Oxoglutarate + L-Tryptophan <=> L-Glutamate + Indolepyruvate in the cytosol. Tryptophan transaminase (EC 2.6.1.27), encoded by WP_092530229.1 or WP_092530282.1 or WP_092535807.1.

Aminosugar metabolism
- H2O + UDP-N-acetyl-D-glucosamine => N-Acetyl-D-mannosamine + H+ + UDP in the cytosol. UDP-N-acetyl-D-glucosamine 2-epimerase (Hydrolysis) (EC 5.1.3.7), encoded by WP_092529948.1 or WP_092531196.1.